D-alanine biosynthesis in Paralcaligenes ureilyticus

Class: Amino-acid biosynthesis. Proteins placed by automatic annotation (unreviewed entries).

Sub-pathway: D-alanine from L-alanine
Step 1 of 1: alanine racemase (EC 5.1.1.1). Genes: EDC26_111101 (A0A4R3LWD4)
  L-alanine = D-alanine [RHEA:20249]
